A KEGG organism pathway
Organism: Rhodospirillum rubrum ATCC 11170 (Prokaryotes > Bacteria > Alphaproteobacteria > Rhodospirillum)
Genes are placed on KEGG's reference pathway by orthology. The organism may not use every step.

## Reaction sequence 1
Step 1: Propanoyl-CoA => (S)-Methylmalonyl-CoA. ATP + Propanoyl-CoA + HCO3- <=> ADP + Orthophosphate + (S)-Methylmalonyl-CoA (R01859, EC 6.4.1.3). Catalysed by propionyl-CoA carboxylase alpha subunit: Rru_A0052; propionyl-CoA carboxylase beta subunit: Rru_A0053.
Step 2: (S)-Methylmalonyl-CoA <=> (R)-Methylmalonyl-CoA. (R)-Methylmalonyl-CoA <=> (S)-Methylmalonyl-CoA (R02765, EC 5.1.99.1). Catalysed by methylmalonyl-CoA/ethylmalonyl-CoA epimerase: Rru_A1572.
Step 3: (R)-Methylmalonyl-CoA <=> Succinyl-CoA (R00833, EC 5.4.99.2). Catalysed by methylmalonyl-CoA mutase: Rru_A2479, Rru_A2480.

## Further reactions
* Propenoyl-CoA <=> 3-Hydroxypropionyl-CoA. 3-Hydroxypropionyl-CoA <=> Propenoyl-CoA + H2O (R03045, EC 4.2.1.17). Catalysed by enoyl-CoA hydratase: Rru_A3801.
* 3-Oxopropanoate => Acetyl-CoA. 3-Oxopropanoate + CoA + NAD+ <=> Acetyl-CoA + CO2 + NADH + H+ (R00705, EC 1.2.1.18, 1.2.1.27). Catalysed by malonate-semialdehyde dehydrogenase (acetylating) / methylmalonate-semialdehyde dehydrogenase: Rru_A1542, Rru_A2071.
* 3-Oxopropanoate => Acetyl-CoA. 3-Oxopropanoate + CoA + NADP+ <=> Acetyl-CoA + CO2 + NADPH + H+ (R00706, EC 1.2.1.18). Catalysed by malonate-semialdehyde dehydrogenase (acetylating) / methylmalonate-semialdehyde dehydrogenase: Rru_A1542, Rru_A2071.
* Oxaloacetate + Propanoyl-CoA <=> 2-Methylcitrate. 2-Methylcitrate + CoA <=> Propanoyl-CoA + Oxaloacetate + H2O (R00931, EC 2.3.3.5). Catalysed by 2-methylcitrate synthase: Rru_A2319.
* 2-Methylcitrate => (Z)-But-2-ene-1,2,3-tricarboxylate. 2-Methylcitrate <=> (Z)-But-2-ene-1,2,3-tricarboxylate + H2O (R04424, EC 4.2.1.79). Catalysed by 2-methylcitrate dehydratase: Rru_A2318.
* (Z)-But-2-ene-1,2,3-tricarboxylate <=> (2S,3R)-3-Hydroxybutane-1,2,3-tricarboxylate. (2S,3R)-3-Hydroxybutane-1,2,3-tricarboxylate <=> (Z)-But-2-ene-1,2,3-tricarboxylate + H2O (R04425, EC 4.2.1.99). Catalysed by aconitate hydratase A / 2-methylisocitrate dehydratase: Rru_A3511.
* (2S,3R)-3-Hydroxybutane-1,2,3-tricarboxylate <=> Succinate. (2S,3R)-3-Hydroxybutane-1,2,3-tricarboxylate <=> Pyruvate + Succinate (R00409, EC 4.1.3.30). Catalysed by methylisocitrate lyase: Rru_A2320.
* Propanoyl-CoA <=> Propionyladenylate. Propionyladenylate + CoA <=> AMP + Propanoyl-CoA (R00926, EC 6.2.1.1, 6.2.1.17). Catalysed by acetyl-CoA synthetase: Rru_A3575; propionyl-CoA synthetase: Rru_A1046.
* Propionyladenylate <=> Propanoate. ATP + Propanoate <=> Diphosphate + Propionyladenylate (R01354, EC 6.2.1.1, 6.2.1.17). Catalysed by acetyl-CoA synthetase: Rru_A3575; propionyl-CoA synthetase: Rru_A1046.
* Propanoyl phosphate <=> Propanoyl-CoA. Propanoyl-CoA + Orthophosphate <=> Propanoyl phosphate + CoA (R00921, EC 2.3.1.8). Catalysed by phosphate acetyltransferase: Rru_A1468; phosphate acetyltransferase: Rru_A1378, Rru_A2997.
* 2-Oxobutanoate <=> Propanoyl-CoA. 2-Oxobutanoate + CoA <=> Propanoyl-CoA + Formate (R06987, EC 2.3.1.54). Catalysed by formate C-acetyltransferase: Rru_A3000.
* Enzyme N6-(dihydrolipoyl)lysine => Enzyme N6-(lipoyl)lysine. Enzyme N6-(dihydrolipoyl)lysine + NAD+ <=> Enzyme N6-(lipoyl)lysine + NADH + H+ (R07618, EC 1.8.1.4). Catalysed by dihydrolipoyl dehydrogenase: Rru_A1215, Rru_A1878.
* Propanoate <=> Propanoyl phosphate. ATP + Propanoate <=> ADP + Propanoyl phosphate (R01353, EC 2.7.2.1). Catalysed by acetate kinase: Rru_A0920, Rru_A1379, Rru_A1467, Rru_A2998.
* Propenoyl-CoA => Propanoyl-CoA. Propanoyl-CoA + NADP+ <=> Propenoyl-CoA + NADPH + H+ (R00919, EC 1.3.1.-). Catalysed by acrylyl-CoA reductase (NADPH): Rru_A2962.
* 3-Oxopropanoate <=> beta-Alanine. L-Alanine + 3-Oxopropanoate <=> Pyruvate + beta-Alanine (R00907, EC 2.6.1.18). Catalysed by beta-alanine--pyruvate transaminase: Rru_A1541.
* Acetyl-CoA => Malonyl-CoA. ATP + Acetyl-CoA + HCO3- <=> ADP + Orthophosphate + Malonyl-CoA (R00742, EC 6.4.1.2). Catalysed by acetyl-CoA carboxylase, biotin carboxylase subunit: Rru_A2435; acetyl-CoA carboxylase carboxyl transferase subunit alpha: Rru_A0218; acetyl-CoA carboxylase carboxyl transferase subunit beta: Rru_A3430; acetyl-CoA carboxylase biotin carboxyl carrier protein: Rru_A2434.
* Malonyl-CoA => Acetyl-CoA. Malonyl-CoA <=> Acetyl-CoA + CO2 (R00233, EC 4.1.1.9). Catalysed by malonyl-CoA decarboxylase: Rru_A1548.
* (S)-Methylmalonate semialdehyde => Propanoyl-CoA. (S)-Methylmalonate semialdehyde + CoA + NAD+ <=> Propanoyl-CoA + CO2 + NADH + H+ (R00935, EC 1.2.1.27). Catalysed by malonate-semialdehyde dehydrogenase (acetylating) / methylmalonate-semialdehyde dehydrogenase: Rru_A1542, Rru_A2071.
* Succinate <=> Succinyl-CoA. ATP + Succinate + CoA <=> ADP + Orthophosphate + Succinyl-CoA (R00405, EC 6.2.1.5). Catalysed by succinyl-CoA synthetase alpha subunit: Rru_A1212; succinyl-CoA synthetase beta subunit: Rru_A1211.
* Glycerone phosphate => Methylglyoxal. Glycerone phosphate <=> Methylglyoxal + Orthophosphate (R01016, EC 4.2.3.3). Catalysed by methylglyoxal synthase: Rru_A2068.
* Propanal => Propane-1-ol. Propane-1-ol + NAD+ <=> Propanal + NADH + H+ (R02377, EC 1.1.1.202). Catalysed by 1-propanol dehydrogenase: Rru_A0904.
* Propanal => Propanoyl-CoA. Propanal + NAD+ + CoA <=> Propanoyl-CoA + NADH + H+ (R09097, EC 1.2.1.87). Catalysed by propionaldehyde dehydrogenase: Rru_A0914.

This pathway is Propanoate metabolism - Rhodospirillum rubrum ATCC 11170.
KEGG pathway rru00640
Class: Metabolism > Carbohydrate metabolism

## Modules complete in this genome
* Propanoyl-CoA metabolism, propanoyl-CoA => succinyl-CoA (M00741)
* Methylcitrate cycle (M00982)
